Clusters of the STRING functional association network
Organism: Streptomyces olivochromogenes

TerD domain, and Peroxiredoxin, AhpC-type: KUN48072.1 (Tellurium resistance protein terZ); KUN48073.1 (Export associated protein); KUN45906.1 (HAD family hydrolase); KUN45908.1 (ATP/GTP-binding protein); KUN45909.1 (TetR family transcriptional regulator); KUN45910.1 (Tellurium resistance); KUN45911.1 (Hypothetical protein); KUN45912.1 (Chemical-damaging agent resistance protein C); KUN45913.1 (Chemical-damaging agent resistance protein C); KUN45914.1 (Peroxiredoxin); KUN45870.1 (Stress protein); KUN45733.1 (Stress response protein TerZ); KUN42897.1 (Stress response protein); KUN36422.1 (Hypothetical protein); KUN36423.1 (Toxic cation resistance protein)
TerD domain, and Citrate lyase beta subunit-like: KUN48072.1 (Tellurium resistance protein terZ); KUN48073.1 (Export associated protein); KUN45906.1 (HAD family hydrolase); KUN45908.1 (ATP/GTP-binding protein); KUN45909.1 (TetR family transcriptional regulator); KUN45870.1 (Stress protein); KUN36422.1 (Hypothetical protein)
TerD domain, and Peroxiredoxin, AhpC-type: KUN45910.1 (Tellurium resistance); KUN45911.1 (Hypothetical protein); KUN45912.1 (Chemical-damaging agent resistance protein C); KUN45913.1 (Chemical-damaging agent resistance protein C); KUN45914.1 (Peroxiredoxin)
Nitrite reductase activity, and Nitrate assimilation: KUN47800.1 (Hypothetical protein); KUN46013.1 (Nitrite reductase); KUN46014.1 (Nitrite reductase small subunit); hcaD_6 (Pyridine nucleotide-disulfide oxidoreductase); KUN41452.1 (MFS transporter)
Mitochondrial biogenesis AIM24, and MTH1187/YkoF-like: KUN46496.1 (MarR family transcriptional regulator); KUN46497.1 (Ser or Arg-related nuclear matrix protein); KUN46498.1 (Hypothetical protein); KUN46499.1 (Hypothetical protein); KUN46500.1 (Hypothetical protein); KUN46501.1 (Hypothetical protein)
Mixed, incl. MHYT domain, and Anion:anion antiporter activity: yddS (MFS transporter); KUN48068.1 (Cysteine methyltransferase); KUN48070.1 (Hypothetical protein); KUN48074.1 (Tellurium resistance protein TerC); KUN48075.1 (Ionic transporter y4hA); yddS-2 (Putative MFS-type transporter YddS)
Mixed, incl. DNA binding HTH domain, AraC-type, and ChrR Cupin-like domain: KUN49818.1 (Hypothetical protein); KUN49839.1 (Hypothetical protein); KUN49840.1 (TetR family transcriptional regulator); KUN49937.1 (Hypothetical protein); KUN49938.1 (AraC family transcriptional regulator); KUN49939.1 (NADPH:quinone reductase); KUN49158.1 (Hypothetical protein); KUN48848.1 (Transcriptional regulator); KUN48013.1 (AraC family transcriptional regulator); KUN46341.1 (AraC family transcriptional regulator); KUN46342.1 (Hypothetical protein); KUN46552.1 (Hypothetical protein); KUN46369.1 (Hypothetical protein); KUN46370.1 (Hypothetical protein); KUN46371.1 (Lyase); KUN46556.1 (AraC family transcriptional regulator); sodN (Superoxide dismutase); KUN46373.1 (S26 family signal peptidase); KUN44716.1 (AraC family transcriptional regulator); KUN44310.1 (Hypothetical protein); KUN44311.1 (Hypothetical protein); KUN44312.1 (Hypothetical protein); KUN44148.1 (AraC family transcriptional regulator); KUN43404.1 (Hypothetical protein); KUN43405.1 (Transcriptional regulator); AQJ27_31430 (HTH araC/xylS-type domain-containing protein); KUN43306.1 (AraC family transcriptional regulator); KUN43307.1 (Hypothetical protein); KUN38311.1 (Hypothetical protein); KUN37978.1 (AraC family transcriptional regulator); KUN37945.1 (Hypothetical protein); KUN33539.1 (DNA-binding protein)
DNA binding HTH domain, AraC-type, and ChrR Cupin-like domain: KUN49937.1 (Hypothetical protein); KUN49938.1 (AraC family transcriptional regulator); KUN49939.1 (NADPH:quinone reductase); KUN49158.1 (Hypothetical protein); KUN48848.1 (Transcriptional regulator); KUN48013.1 (AraC family transcriptional regulator); KUN46341.1 (AraC family transcriptional regulator); KUN46342.1 (Hypothetical protein); KUN46552.1 (Hypothetical protein); KUN44716.1 (AraC family transcriptional regulator); KUN44310.1 (Hypothetical protein); KUN44311.1 (Hypothetical protein); KUN44312.1 (Hypothetical protein); KUN44148.1 (AraC family transcriptional regulator); KUN43404.1 (Hypothetical protein); KUN43405.1 (Transcriptional regulator); AQJ27_31430 (HTH araC/xylS-type domain-containing protein); KUN43306.1 (AraC family transcriptional regulator); KUN43307.1 (Hypothetical protein); KUN38311.1 (Hypothetical protein); KUN37978.1 (AraC family transcriptional regulator); KUN37945.1 (Hypothetical protein); KUN33539.1 (DNA-binding protein)
DNA binding HTH domain, AraC-type, and ChrR Cupin-like domain: KUN49937.1 (Hypothetical protein); KUN49938.1 (AraC family transcriptional regulator); KUN49939.1 (NADPH:quinone reductase); KUN49158.1 (Hypothetical protein); KUN48848.1 (Transcriptional regulator); KUN48013.1 (AraC family transcriptional regulator); KUN44716.1 (AraC family transcriptional regulator); KUN44148.1 (AraC family transcriptional regulator); KUN43404.1 (Hypothetical protein); KUN43405.1 (Transcriptional regulator); AQJ27_31430 (HTH araC/xylS-type domain-containing protein); KUN43306.1 (AraC family transcriptional regulator); KUN43307.1 (Hypothetical protein); KUN38311.1 (Hypothetical protein); KUN37978.1 (AraC family transcriptional regulator); KUN37945.1 (Hypothetical protein); KUN33539.1 (DNA-binding protein)
Transcription regulator HTH, AraC- type, and Transcription regulator HTH-like: KUN49158.1 (Hypothetical protein); KUN48848.1 (Transcriptional regulator); KUN48013.1 (AraC family transcriptional regulator); KUN44716.1 (AraC family transcriptional regulator); KUN44148.1 (AraC family transcriptional regulator); KUN43404.1 (Hypothetical protein); KUN43405.1 (Transcriptional regulator); AQJ27_31430 (HTH araC/xylS-type domain-containing protein); KUN38311.1 (Hypothetical protein); KUN33539.1 (DNA-binding protein)
Transcription regulator HTH-like: KUN49158.1 (Hypothetical protein); KUN48848.1 (Transcriptional regulator); KUN48013.1 (AraC family transcriptional regulator); KUN44716.1 (AraC family transcriptional regulator); KUN44148.1 (AraC family transcriptional regulator)
AraC-binding-like domain, and ChrR Cupin-like domain: KUN43404.1 (Hypothetical protein); KUN43405.1 (Transcriptional regulator); AQJ27_31430 (HTH araC/xylS-type domain-containing protein); KUN38311.1 (Hypothetical protein); KUN33539.1 (DNA-binding protein)
Mixed, incl. Peptidase S24/S26A/S26B/S26C, and Superoxide dismutase activity: KUN46369.1 (Hypothetical protein); KUN46370.1 (Hypothetical protein); KUN46371.1 (Lyase); KUN46556.1 (AraC family transcriptional regulator); sodN (Superoxide dismutase); KUN46373.1 (S26 family signal peptidase)
Mixed, incl. Bacterial transcriptional activator domain, and DJ-1/PfpI: AQJ27_03370 (Glutamine amidotransferase); KUN49546.1 (AraC family transcriptional regulator); KUN49547.1 (SalK); KUN49548.1 (RNA-binding transcriptional accessory protein); KUN49549.1 (Hypothetical protein); KUN48385.1 (Hypothetical protein); KUN48468.1 (Hypothetical protein); KUN48469.1 (Hypothetical protein); KUN47580.1 (Regulator); KUN47649.1 (Hypothetical protein); KUN47650.1 (AsnC family transcriptional regulator); KUN47651.1 (Amidohydrolase); KUN47653.1 (Hypothetical protein); KUN46505.1 (MarR family transcriptional regulator); KUN45305.1 (SARP family transcriptional regulator); embR (Hypothetical protein); KUN45439.1 (Transcriptional regulator); KUN43155.1 (Transcriptional regulator); KUN43031.1 (AfsR family transcriptional regulator); KUN42645.1 (MFS transporter permease); KUN42646.1 (Amino acid transporter); KUN42647.1 (Chromosome replication initiation inhibitor protein); KUN42844.1 (Transcriptional regulator); KUN42404.1 (SARP family transcriptional regulator); KUN42153.1 (TetR family transcriptional regulator); lrp (AsnC family transcriptional regulator); KUN42154.1 (Alpha/beta hydrolase); KUN40792.1 (Transcriptional regulator); KUN37940.1 (Amidohydrolase); KUN34731.1 (AraC family transcriptional regulator)
Mixed, incl. Bacterial transcriptional activator domain, and DJ-1/PfpI: AQJ27_03370 (Glutamine amidotransferase); KUN49546.1 (AraC family transcriptional regulator); KUN49547.1 (SalK); KUN49548.1 (RNA-binding transcriptional accessory protein); KUN49549.1 (Hypothetical protein); KUN48385.1 (Hypothetical protein); KUN48468.1 (Hypothetical protein); KUN48469.1 (Hypothetical protein); KUN47580.1 (Regulator); KUN46505.1 (MarR family transcriptional regulator); KUN45305.1 (SARP family transcriptional regulator); embR (Hypothetical protein); KUN45439.1 (Transcriptional regulator); KUN43155.1 (Transcriptional regulator); KUN43031.1 (AfsR family transcriptional regulator); KUN42645.1 (MFS transporter permease); KUN42646.1 (Amino acid transporter); KUN42647.1 (Chromosome replication initiation inhibitor protein); KUN42844.1 (Transcriptional regulator); KUN42404.1 (SARP family transcriptional regulator); KUN40792.1 (Transcriptional regulator); KUN34731.1 (AraC family transcriptional regulator)
Mixed, incl. Bacterial transcriptional activator domain, and LysE type translocator: KUN48385.1 (Hypothetical protein); KUN48468.1 (Hypothetical protein); KUN48469.1 (Hypothetical protein); KUN47580.1 (Regulator); KUN46505.1 (MarR family transcriptional regulator); KUN45305.1 (SARP family transcriptional regulator); embR (Hypothetical protein); KUN45439.1 (Transcriptional regulator); KUN43155.1 (Transcriptional regulator); KUN43031.1 (AfsR family transcriptional regulator); KUN42645.1 (MFS transporter permease); KUN42646.1 (Amino acid transporter); KUN42647.1 (Chromosome replication initiation inhibitor protein); KUN42844.1 (Transcriptional regulator); KUN42404.1 (SARP family transcriptional regulator); KUN40792.1 (Transcriptional regulator); KUN34731.1 (AraC family transcriptional regulator)
Mixed, incl. Transcriptional regulatory protein, C terminal, and Molybdopterin cofactor biosynthetic process: KUN48385.1 (Hypothetical protein); KUN47580.1 (Regulator); KUN46505.1 (MarR family transcriptional regulator); KUN45305.1 (SARP family transcriptional regulator); embR (Hypothetical protein); KUN43155.1 (Transcriptional regulator); KUN43031.1 (AfsR family transcriptional regulator); KUN42844.1 (Transcriptional regulator); KUN42404.1 (SARP family transcriptional regulator); KUN40792.1 (Transcriptional regulator); KUN34731.1 (AraC family transcriptional regulator)
Mixed, incl. Molybdopterin cofactor biosynthetic process, and SCP2 sterol-binding domain superfamily: KUN46505.1 (MarR family transcriptional regulator); KUN43155.1 (Transcriptional regulator); KUN42844.1 (Transcriptional regulator); KUN42404.1 (SARP family transcriptional regulator); KUN40792.1 (Transcriptional regulator); KUN34731.1 (AraC family transcriptional regulator)
YqgF/RNase H-like domain, and DJ-1/PfpI: AQJ27_03370 (Glutamine amidotransferase); KUN49546.1 (AraC family transcriptional regulator); KUN49547.1 (SalK); KUN49548.1 (RNA-binding transcriptional accessory protein); KUN49549.1 (Hypothetical protein)
Bifunctional cytochrome P450/NADPH--cytochrome P450 reductase, and 3-alpha domain: KUN49188.1 (Reductase); KUN48505.1 (Iron-sulfur protein); KUN44598.1 (Pyridine nucleotide-disulfide oxidoreductase); KUN42459.1 (Cytochrome); KUN39732.1 (Sulfurase); KUN38669.1 (Sulfurase)
YtcJ like, and Transcription regulator HTH, AsnC-type, conserved site: KUN47649.1 (Hypothetical protein); KUN47650.1 (AsnC family transcriptional regulator); KUN47651.1 (Amidohydrolase); KUN47653.1 (Hypothetical protein); KUN37940.1 (Amidohydrolase)
Mixed, incl. Antioxidant, and NTF2-like domain superfamily: KUN49884.1 (Phosphodiesterase); KUN49885.1 (Acyltransferase); rpoE_2 (RNA polymerase subunit sigma-24); KUN49198.1 (RNA polymerase subunit sigma-70); KUN49446.1 (Hypothetical protein); KUN49447.1 (Alkylhydroperoxidase); KUN49454.1 (Hypothetical protein); KUN49457.1 (Hypothetical protein); KUN49458.1 (RNA polymerase subunit sigma-24); KUN49646.1 (Hypothetical protein); KUN49048.1 (TetR family transcriptional regulator); KUN49049.1 (Hypothetical protein); KUN48057.1 (GntR family transcriptional regulator); KUN48287.1 (4-carboxymuconolactone decarboxylase); KUN47107.1 (Alkylhydroperoxidase); AQJ27_13055 (Alkyl hydroperoxide reductase AhpD); KUN45375.1 (MFS transporter); KUN45376.1 (GntR family transcriptional regulator); KUN45381.1 (Hypothetical protein); KUN45383.1 (Hypothetical protein); KUN44923.1 (Hypothetical protein); oruR (Hypothetical protein); dppA (Peptidase M55); rpoE_2-2 (RNA polymerase subunit sigma-24); KUN42129.1 (Hypothetical protein); KUN38389.1 (Dehydrogenase); KUN38363.1 (RNA polymerase subunit sigma-24); KUN38364.1 (NADPH-dependent FMN reductase); KUN37549.1 (Alkylhydroperoxidase); KUN37550.1 (Hypothetical protein); KUN37551.1 (Hypothetical protein); KUN36776.1 (TetR family transcriptional regulator); KUN34032.1 (TetR family transcriptional regulator); KUN34033.1 (TetR family transcriptional regulator); KUN34051.1 (Hypothetical protein); KUN34034.1 (Hypothetical protein); KUN34035.1 (Hypothetical protein); KUN34036.1 (Methylene-tetrahydromethanopterin reductase); KUN34037.1 (Alkylhydroperoxidase); KUN34052.1 (RNA polymerase subunit sigma-24); KUN33558.1 (Hypothetical protein); KUN33559.1 (TetR family transcriptional regulator); KUN32868.1 (TetR family transcriptional regulator); KUN32859.1 (Glyoxalase)
Mixed, incl. Antioxidant, and RNA polymerase sigma-70, ECF type: rpoE_2 (RNA polymerase subunit sigma-24); KUN49198.1 (RNA polymerase subunit sigma-70); KUN49446.1 (Hypothetical protein); KUN49447.1 (Alkylhydroperoxidase); KUN49454.1 (Hypothetical protein); KUN49457.1 (Hypothetical protein); KUN49458.1 (RNA polymerase subunit sigma-24); KUN49646.1 (Hypothetical protein); KUN48057.1 (GntR family transcriptional regulator); KUN48287.1 (4-carboxymuconolactone decarboxylase); KUN47107.1 (Alkylhydroperoxidase); AQJ27_13055 (Alkyl hydroperoxide reductase AhpD); KUN45375.1 (MFS transporter); KUN45376.1 (GntR family transcriptional regulator); KUN44923.1 (Hypothetical protein); dppA (Peptidase M55); rpoE_2-2 (RNA polymerase subunit sigma-24); KUN38389.1 (Dehydrogenase); KUN38363.1 (RNA polymerase subunit sigma-24); KUN38364.1 (NADPH-dependent FMN reductase); KUN34037.1 (Alkylhydroperoxidase); KUN34052.1 (RNA polymerase subunit sigma-24)
Mixed, incl. Antioxidant, and RNA polymerase sigma-70, ECF type: rpoE_2 (RNA polymerase subunit sigma-24); KUN49198.1 (RNA polymerase subunit sigma-70); KUN49446.1 (Hypothetical protein); KUN49447.1 (Alkylhydroperoxidase); KUN49454.1 (Hypothetical protein); KUN49457.1 (Hypothetical protein); KUN49458.1 (RNA polymerase subunit sigma-24); KUN49646.1 (Hypothetical protein); KUN48057.1 (GntR family transcriptional regulator); KUN48287.1 (4-carboxymuconolactone decarboxylase); KUN47107.1 (Alkylhydroperoxidase); AQJ27_13055 (Alkyl hydroperoxide reductase AhpD); KUN44923.1 (Hypothetical protein); dppA (Peptidase M55); rpoE_2-2 (RNA polymerase subunit sigma-24); KUN34037.1 (Alkylhydroperoxidase); KUN34052.1 (RNA polymerase subunit sigma-24)
Mixed, incl. Antioxidant, and RNA polymerase sigma-70, ECF type: rpoE_2 (RNA polymerase subunit sigma-24); KUN49198.1 (RNA polymerase subunit sigma-70); KUN49454.1 (Hypothetical protein); KUN49457.1 (Hypothetical protein); KUN48057.1 (GntR family transcriptional regulator); KUN48287.1 (4-carboxymuconolactone decarboxylase); KUN47107.1 (Alkylhydroperoxidase); AQJ27_13055 (Alkyl hydroperoxide reductase AhpD); KUN44923.1 (Hypothetical protein); KUN34037.1 (Alkylhydroperoxidase); KUN34052.1 (RNA polymerase subunit sigma-24)
NTF2-like domain superfamily, and Sigma-70 region 2: rpoE_2 (RNA polymerase subunit sigma-24); KUN49198.1 (RNA polymerase subunit sigma-70); KUN49454.1 (Hypothetical protein); KUN49457.1 (Hypothetical protein); KUN44923.1 (Hypothetical protein)
Mixed, incl. RNA polymerase sigma-70, ECF type, and NADPH-dependent FMN reductase: KUN45375.1 (MFS transporter); KUN45376.1 (GntR family transcriptional regulator); KUN38389.1 (Dehydrogenase); KUN38363.1 (RNA polymerase subunit sigma-24); KUN38364.1 (NADPH-dependent FMN reductase)
Mixed, incl. DNA-binding HTH domain, TetR-type, conserved site, and Calcineurin-like phosphoesterase domain, lpxH-type: KUN49884.1 (Phosphodiesterase); KUN49885.1 (Acyltransferase); KUN49048.1 (TetR family transcriptional regulator); KUN49049.1 (Hypothetical protein); KUN45381.1 (Hypothetical protein); KUN45383.1 (Hypothetical protein); oruR (Hypothetical protein); KUN42129.1 (Hypothetical protein); KUN36776.1 (TetR family transcriptional regulator); KUN34032.1 (TetR family transcriptional regulator); KUN34033.1 (TetR family transcriptional regulator); KUN34051.1 (Hypothetical protein); KUN34034.1 (Hypothetical protein); KUN34035.1 (Hypothetical protein); KUN34036.1 (Methylene-tetrahydromethanopterin reductase); KUN33558.1 (Hypothetical protein); KUN33559.1 (TetR family transcriptional regulator); KUN32868.1 (TetR family transcriptional regulator); KUN32859.1 (Glyoxalase)
Mixed, incl. Tetracyclin repressor-like, C-terminal domain, and DNA-binding HTH domain, TetR-type, conserved site: KUN42129.1 (Hypothetical protein); KUN36776.1 (TetR family transcriptional regulator); KUN34032.1 (TetR family transcriptional regulator); KUN33558.1 (Hypothetical protein); KUN33559.1 (TetR family transcriptional regulator); KUN32868.1 (TetR family transcriptional regulator)
Mixed, incl. Polyketide cyclase SnoaL-like, and Luciferase-like domain: KUN34033.1 (TetR family transcriptional regulator); KUN34051.1 (Hypothetical protein); KUN34034.1 (Hypothetical protein); KUN34035.1 (Hypothetical protein); KUN34036.1 (Methylene-tetrahydromethanopterin reductase)
Mixed, incl. GntR, C-terminal, and Transcription regulator IclR, C-terminal: AQJ27_01725 (Transcriptional regulator); pdhR_3 (FadR family transcriptional regulator); pdhR_2 (GntR family transcriptional regulator); pdhR_1 (GntR family transcriptional regulator); KUN48821.1 (Hypothetical protein); KUN48536.1 (GntR family transcriptional regulator); KUN48146.1 (GntR family transcriptional regulator); KUN48160.1 (GntR family transcriptional regulator); KUN48249.1 (GntR family transcriptional regulator); KUN47345.1 (Carboxylate--amine ligase); pdhR_4 (GntR family transcriptional regulator); gylR (IclR family transcriptional regulator); KUN47365.1 (Hydrolase); KUN47620.1 (GntR family transcriptional regulator); KUN47665.1 (Allophanate hydrolase); KUN47666.1 (Allophanate hydrolase); pxpA (Hypothetical protein); KUN47668.1 (Hypothetical protein); KUN47669.1 (MFS transporter); KUN47670.1 (GntR family transcriptional regulator); KUN47671.1 (Hypothetical protein); KUN47672.1 (Hypothetical protein); KUN47673.1 (Hypothetical protein); KUN46090.1 (GntR family transcriptional regulator); KUN45080.1 (GntR family transcriptional regulator); KUN44798.1 (Alpha/beta hydrolase); KUN44799.1 (GntR family transcriptional regulator); KUN44408.1 (GntR family transcriptional regulator); KUN43940.1 (GntR family transcriptional regulator); KUN44022.1 (IclR family transcriptional regulator); KUN44086.1 (IclR family transcriptional regulator); KUN43829.1 (GntR family transcriptional regulator); KUN43439.1 (GntR family transcriptional regulator); KUN43345.1 (IclR family transcriptional regulator); KUN42893.1 (Transcriptional regulator); KUN42664.1 (Hypothetical protein); KUN42856.1 (Oxidoreductase); KUN42665.1 (Hypothetical protein); KUN42666.1 (FadR family transcriptional regulator); KUN42791.1 (Chemotaxis protein); KUN42169.1 (GntR family transcriptional regulator); KUN41796.1 (GntR family transcriptional regulator); KUN41429.1 (IclR family transcriptional regulator); KUN40861.1 (IclR family transcriptional regulator); pdhR (GntR family transcriptional regulator); vanR (Hypothetical protein); KUN36194.1 (Hypothetical protein); KUN36140.1 (IclR family transcriptional regulator); KUN35614.1 (Hypothetical protein); KUN35616.1 (Hypothetical protein); KUN35617.1 (Hypothetical protein); KUN35618.1 (Hypothetical protein); KUN35619.1 (Carboxyvinyl-carboxyphosphonate phosphorylmutase); KUN35620.1 (Hypothetical protein)
GntR, C-terminal, and The UbiC transcription regulator-associated (UTRA) domain is a conserved ligand-binding domain that has a similar fold to PUBMED:12757941. It is believed to modulate activity of bacterial transcription factors in response to binding small molecules.: pdhR_3 (FadR family transcriptional regulator); pdhR_2 (GntR family transcriptional regulator); pdhR_1 (GntR family transcriptional regulator); KUN48821.1 (Hypothetical protein); KUN48536.1 (GntR family transcriptional regulator); KUN48146.1 (GntR family transcriptional regulator); KUN48160.1 (GntR family transcriptional regulator); KUN48249.1 (GntR family transcriptional regulator); pdhR_4 (GntR family transcriptional regulator); KUN47620.1 (GntR family transcriptional regulator); KUN46090.1 (GntR family transcriptional regulator); KUN45080.1 (GntR family transcriptional regulator); KUN44798.1 (Alpha/beta hydrolase); KUN44799.1 (GntR family transcriptional regulator); KUN44408.1 (GntR family transcriptional regulator); KUN43940.1 (GntR family transcriptional regulator); KUN43829.1 (GntR family transcriptional regulator); KUN43439.1 (GntR family transcriptional regulator); KUN42664.1 (Hypothetical protein); KUN42856.1 (Oxidoreductase); KUN42665.1 (Hypothetical protein); KUN42666.1 (FadR family transcriptional regulator); KUN42791.1 (Chemotaxis protein); KUN42169.1 (GntR family transcriptional regulator); KUN41796.1 (GntR family transcriptional regulator); pdhR (GntR family transcriptional regulator); vanR (Hypothetical protein); KUN36194.1 (Hypothetical protein); KUN35614.1 (Hypothetical protein); KUN35616.1 (Hypothetical protein); KUN35617.1 (Hypothetical protein); KUN35618.1 (Hypothetical protein); KUN35619.1 (Carboxyvinyl-carboxyphosphonate phosphorylmutase); KUN35620.1 (Hypothetical protein)
GntR, C-terminal, and The UbiC transcription regulator-associated (UTRA) domain is a conserved ligand-binding domain that has a similar fold to PUBMED:12757941. It is believed to modulate activity of bacterial transcription factors in response to binding small molecules.: pdhR_3 (FadR family transcriptional regulator); pdhR_2 (GntR family transcriptional regulator); pdhR_1 (GntR family transcriptional regulator); KUN48821.1 (Hypothetical protein); KUN48536.1 (GntR family transcriptional regulator); KUN48146.1 (GntR family transcriptional regulator); KUN48160.1 (GntR family transcriptional regulator); KUN48249.1 (GntR family transcriptional regulator); pdhR_4 (GntR family transcriptional regulator); KUN47620.1 (GntR family transcriptional regulator); KUN46090.1 (GntR family transcriptional regulator); KUN45080.1 (GntR family transcriptional regulator); KUN44798.1 (Alpha/beta hydrolase); KUN44799.1 (GntR family transcriptional regulator); KUN44408.1 (GntR family transcriptional regulator); KUN43940.1 (GntR family transcriptional regulator); KUN43829.1 (GntR family transcriptional regulator); KUN43439.1 (GntR family transcriptional regulator); KUN42664.1 (Hypothetical protein); KUN42856.1 (Oxidoreductase); KUN42665.1 (Hypothetical protein); KUN42666.1 (FadR family transcriptional regulator); KUN42791.1 (Chemotaxis protein); KUN42169.1 (GntR family transcriptional regulator); KUN41796.1 (GntR family transcriptional regulator); pdhR (GntR family transcriptional regulator); vanR (Hypothetical protein); KUN36194.1 (Hypothetical protein); KUN35614.1 (Hypothetical protein)
GntR, C-terminal: pdhR_3 (FadR family transcriptional regulator); pdhR_2 (GntR family transcriptional regulator); pdhR_1 (GntR family transcriptional regulator); KUN48821.1 (Hypothetical protein); KUN48536.1 (GntR family transcriptional regulator); KUN48146.1 (GntR family transcriptional regulator); KUN48160.1 (GntR family transcriptional regulator); KUN48249.1 (GntR family transcriptional regulator); pdhR_4 (GntR family transcriptional regulator); KUN46090.1 (GntR family transcriptional regulator); KUN45080.1 (GntR family transcriptional regulator); KUN44408.1 (GntR family transcriptional regulator); KUN43940.1 (GntR family transcriptional regulator); KUN43829.1 (GntR family transcriptional regulator); KUN43439.1 (GntR family transcriptional regulator); KUN42169.1 (GntR family transcriptional regulator); pdhR (GntR family transcriptional regulator); vanR (Hypothetical protein); KUN36194.1 (Hypothetical protein); KUN35614.1 (Hypothetical protein)
